Pathway: DNA replication - Devosia rhizosphaerae
KEGG pathway dri03030
Organism: Devosia rhizosphaerae (Prokaryotes > Bacteria > Alphaproteobacteria > Devosia)
Derived from the reference map by orthology, which does not show that the pathway is active here.
Only part of this genome's gene assignments is listed here.
Class: Genetic Information Processing > Replication and repair

## Genes
- ligA (QOV41_07135): DNA ligase (NAD+) [K01972; EC 6.5.1.2]
- dnaG (QOV41_06125): DNA primase [K02316; EC 2.7.7.101]
- polA (QOV41_18650): DNA polymerase I [K02335; EC 2.7.7.7]
- dnaN (QOV41_00010): DNA polymerase III subunit beta [K02338; EC 2.7.7.7]
- holA (QOV41_01125): DNA polymerase III subunit delta [K02340; EC 2.7.7.7]
- QOV41_17890: DNA polymerase III subunit gamma/tau [K02343; EC 2.7.7.7]
- ssb (QOV41_11720): single-strand DNA-binding protein [K03111]
- rnhA (QOV41_16275): ribonuclease HI [K03469; EC 3.1.26.4]
